DNA replication in Trichuris muris

Class: Genetic information processing. Proteins placed by automatic annotation (unreviewed entries).

Member: ribonucleoside-diphosphate reductase (EC 1.17.4.1). Genes: A0A5S6Q8B2
  a 2'-deoxyribonucleoside 5'-diphosphate + [thioredoxin]-disulfide + H2O = a ribonucleoside 5'-diphosphate + [thioredoxin]-dithiol [RHEA:23252]
